Heme O biosynthesis in Rhizobium sophorae

Class: Porphyrin-containing compound metabolism. Proteins placed by automatic annotation (unreviewed entries).

Sub-pathway: heme O from protoheme
Step 1 of 1: heme o synthase (EC 2.5.1.141). Genes: ctaB (G9X64_23580, A0A7Y3SA44)
  heme b + (2E,6E)-farnesyl diphosphate + H2O = Fe(II)-heme o + diphosphate [RHEA:28070]
